L-serine biosynthesis in Hypocryptadius cinnamomeus

Class: Amino-acid biosynthesis. Proteins placed by automatic annotation (unreviewed entries).

Sub-pathway: L-serine from 3-phospho-D-glycerate
Step 1 of 3: phosphoglycerate dehydrogenase (EC 1.1.1.95). Genes: Phgdh (HYPCIN_R08503, A0A7L2PX90)
  (2R)-3-phosphoglycerate + NAD(+) = 3-phosphooxypyruvate + NADH + H(+) [RHEA:12641]
Step 3 of 3: phosphoserine phosphatase (EC 3.1.3.3). Genes: Psph (HYPCIN_R07949, A0A7L2QI32)
  O-phospho-L-serine + H2O = L-serine + phosphate [RHEA:21208]
  O-phospho-D-serine + H2O = D-serine + phosphate [RHEA:24873]
